Hydrogen sulfide biosynthesis in Cystobacter ferrugineus

Class: Sulfur metabolism. Proteins placed by automatic annotation (unreviewed entries).

Sub-pathway: sulfite from sulfate
Step 1 of 3: sulfate adenylyltransferase (EC 2.7.7.4). Genes: cysD (BON30_47475, A0A1L9AUM1)
  sulfate + ATP + H(+) = adenosine 5'-phosphosulfate + diphosphate [RHEA:18133]
Step 2 of 3: adenylyl-sulfate kinase (EC 2.7.1.25). Genes: BON30_22315 (A0A1L9B9P1), cysC (BON30_15070, A0A1L9BED4)
  adenosine 5'-phosphosulfate + ATP = 3'-phosphoadenylyl sulfate + ADP + H(+) [RHEA:24152]

Sub-pathway: hydrogen sulfide from sulfite (NADPH route)
Step 1 of 1: assimilatory sulfite reductase (NADPH) (EC 1.8.1.2). Genes: cysI (BON30_47460, A0A1L9AUM7), BON30_47465 (A0A1L9AUN6)
  hydrogen sulfide + 3 NADP(+) + 3 H2O = sulfite + 3 NADPH + 4 H(+) [RHEA:13801]
